Organism: Mus musculus
Source: Rat Genome Database Pathway Ontology annotations
Evidence codes: ISO sequence orthology

Genes annotated directly: ISO from SMPDB (20):
- Aldh4a1 (aldehyde dehydrogenase 4 family, member A1)
- Arg1 (arginase, liver)
- Asl (argininosuccinate lyase)
- Ass1 (argininosuccinate synthetase 1)
- Ckb (creatine kinase, brain)
- Cps1 (carbamoyl-phosphate synthetase 1)
- Dao (D-amino acid oxidase)
- Eprs1 (glutamyl-prolyl-tRNA synthetase 1)
- Gamt (guanidinoacetate methyltransferase)
- Gatm (glycine amidinotransferase (L-arginine:glycine amidinotransferase))
- Glud1 (glutamate dehydrogenase 1)
- Got1 (glutamic-oxaloacetic transaminase 1, soluble)
- Nos1 (nitric oxide synthase 1, neuronal)
- Oat (ornithine aminotransferase)
- Otc (ornithine transcarbamylase)
- P4ha3 (procollagen-proline, 2-oxoglutarate 4-dioxygenase (proline 4-hydroxylase), alpha polypeptide III)
- Prodh (proline dehydrogenase)
- Pycr2 (pyrroline-5-carboxylate reductase family, member 2)
- Rars2 (arginyl-tRNA synthetase 2, mitochondrial)
- Slc25a15 (solute carrier family 25 (mitochondrial carrier ornithine transporter), member 15)

Pathway: hyperprolinemia type II pathway
A rare condition resulting from alterations in the proline amino acid metabolic pathway leading to high levels of proline and the related compound pyrroline-5-carboxylase in the circulation.
Identifier: PW:0001932
Synonyms: 1-pyrroline-5-carboxylate dehydrogenase deficiency pathway; hyperprolinemia type II disease pathway
Parent terms: is a inborn error of amino acid metabolism pathway
